Organism: Paracoccus tegillarcae. Proteins placed by automatic annotation (unreviewed entries).

Sub-pathway: L-homocysteine from O-succinyl-L-homoserine
Step 1 of 1. Genes: metZ (CUV01_11305, A0A2K9EQE5)
  O-succinyl-L-homoserine + hydrogen sulfide = L-homocysteine + succinate [RHEA:27826]

Sub-pathway: L-homoserine from L-aspartate
Step 1 of 3: aspartate kinase (EC 2.7.2.4). Genes: CUV01_03430 (A0A2K9ENY5)
  L-aspartate + ATP = 4-phospho-L-aspartate + ADP [RHEA:23776]
Step 2 of 3: aspartate-semialdehyde dehydrogenase (EC 1.2.1.11). Genes: asd (CUV01_06905, A0A2K9EDX1), asd (CUV01_07280, A0A2K9EWG7)
  L-aspartate 4-semialdehyde + phosphate + NADP(+) = 4-phospho-L-aspartate + NADPH + H(+) [RHEA:24284]

Sub-pathway: L-methionine from L-homocysteine (MetH route)
Step 1 of 1: methionine synthase (EC 2.1.1.13). Genes: CUV01_14280 (A0A2K9EHD5)
  (6S)-5-methyl-5,6,7,8-tetrahydrofolate + L-homocysteine = (6S)-5,6,7,8-tetrahydrofolate + L-methionine [RHEA:11172]

Sub-pathway: O-acetyl-L-homoserine from L-homoserine
Step 1 of 1: homoserine O-acetyltransferase (EC 2.3.1.31). Genes: metAA (CUV01_17420, A0A2K9EKH9)
  L-homoserine + acetyl-CoA = O-acetyl-L-homoserine + CoA [RHEA:13701]

Not placed at a step:
Other members. Genes: CUV01_01365 (A0A2K9ESP2)

Pathway: L-methionine biosynthesis via de novo pathway (amino-acid biosynthesis) in Paracoccus tegillarcae.
